# Pyruvate metabolism - Nannocystis punicea
KEGG pathway nann00620
Organism: Nannocystis punicea (Prokaryotes > Bacteria > Myxococcota > Nannocystis)
The steps and any description are KEGG's general ones. This genome's genes are matched to them by orthology.
Class: Metabolism > Carbohydrate metabolism

Pyruvate oxidation, pyruvate => acetyl-CoA (module M00307, complete in this genome)
1. Pyruvate + Thiamin diphosphate => 2-(alpha-Hydroxyethyl)thiamine diphosphate. Pyruvate + Thiamin diphosphate <=> 2-(alpha-Hydroxyethyl)thiamine diphosphate + CO2 (R00014, EC 1.2.4.1). Catalysed by pyruvate dehydrogenase E1 component subunit alpha: O0S08_12985; pyruvate dehydrogenase E1 component subunit beta: O0S08_12980.
2. 2-(alpha-Hydroxyethyl)thiamine diphosphate + Enzyme N6-(lipoyl)lysine <=> [Dihydrolipoyllysine-residue acetyltransferase] S-acetyldihydrolipoyllysine + Thiamin diphosphate (R03270, EC 1.2.4.1). Catalysed by pyruvate dehydrogenase E1 component subunit alpha: O0S08_12985; pyruvate dehydrogenase E1 component subunit beta: O0S08_12980.
3. [Dihydrolipoyllysine-residue acetyltransferase] S-acetyldihydrolipoyllysine <=> Acetyl-CoA + Enzyme N6-(dihydrolipoyl)lysine. Acetyl-CoA + Enzyme N6-(dihydrolipoyl)lysine <=> CoA + [Dihydrolipoyllysine-residue acetyltransferase] S-acetyldihydrolipoyllysine (R02569, EC 2.3.1.12). Catalysed by pyruvate dehydrogenase E2 component (dihydrolipoyllysine-residue acetyltransferase): O0S08_12975, O0S08_48590.
* Alternative to steps 1-3: Pyruvate => Acetyl-CoA. Pyruvate + CoA + NAD+ <=> Acetyl-CoA + CO2 + NADH + H+ (R00209, EC 1.2.1.104). Catalysed by pyruvate dehydrogenase E1 component subunit alpha: O0S08_12985; pyruvate dehydrogenase E1 component subunit beta: O0S08_12980; dihydrolipoyl dehydrogenase: lpdA (O0S08_09100), O0S08_44160, lpdA (O0S08_48595); pyruvate dehydrogenase E2 component (dihydrolipoyllysine-residue acetyltransferase): O0S08_12975, O0S08_48590. Alternatively: 2 Reduced ferredoxin + Acetyl-CoA + CO2 + 2 H+ <=> 2 Oxidized ferredoxin + Pyruvate + CoA (R01196, EC 1.2.7.11). Catalysed by 2-oxoglutarate/2-oxoacid ferredoxin oxidoreductase subunit alpha: O0S08_09070; 2-oxoglutarate/2-oxoacid ferredoxin oxidoreductase subunit beta: O0S08_09065.
4. Enzyme N6-(dihydrolipoyl)lysine <=> Enzyme N6-(lipoyl)lysine. Enzyme N6-(dihydrolipoyl)lysine + NAD+ <=> Enzyme N6-(lipoyl)lysine + NADH + H+ (R07618, EC 1.8.1.4). Catalysed by dihydrolipoyl dehydrogenase: lpdA, O0S08_44160.

Further reactions
* Oxaloacetate <=> (S)-Malate. (S)-Malate + NAD+ <=> Oxaloacetate + NADH + H+ (R00342, EC 1.1.1.37). Catalysed by malate dehydrogenase: mdh (O0S08_18995).
* Pyruvate <=> Phosphoenolpyruvate. ATP + Pyruvate + H2O <=> AMP + Phosphoenolpyruvate + Orthophosphate (R00199, EC 2.7.9.2). Catalysed by pyruvate, water dikinase: ppsA (O0S08_47055).
* Phosphoenolpyruvate => Pyruvate. ATP + Pyruvate <=> ADP + Phosphoenolpyruvate (R00200, EC 2.7.1.40). Catalysed by pyruvate kinase: pyk (O0S08_41990).
* Acetyl phosphate => Acetate. Acetyl phosphate + H2O <=> Acetate + Orthophosphate (R00317, EC 3.6.1.7). Catalysed by acylphosphatase: O0S08_45215.
* Acetate <=> Acetyl adenylate. ATP + Acetate <=> Diphosphate + Acetyl adenylate (R00316, EC 6.2.1.1). Catalysed by acetyl-CoA synthetase: acs (O0S08_23605).
* Acetyl adenylate <=> Acetyl-CoA. Acetyl adenylate + CoA <=> AMP + Acetyl-CoA (R00236, EC 6.2.1.1). Catalysed by acetyl-CoA synthetase: acs.
* Acetyl-CoA => Acetoacetyl-CoA. 2 Acetyl-CoA <=> CoA + Acetoacetyl-CoA (R00238, EC 2.3.1.9). Catalysed by acetyl-CoA C-acetyltransferase: O0S08_03765, O0S08_03945, O0S08_16505.
* Acetyl-CoA => (S)-Malate. (S)-Malate + CoA <=> Acetyl-CoA + H2O + Glyoxylate (R00472, EC 2.3.3.9). Catalysed by malate synthase: aceB (O0S08_44575).
* Pyruvate => Oxaloacetate. ATP + Pyruvate + HCO3- <=> ADP + Orthophosphate + Oxaloacetate (R00344, EC 6.4.1.1). Catalysed by pyruvate carboxylase: pyc (O0S08_19595).
* Pyruvate => Acetate. Pyruvate + Ubiquinone + H2O <=> Acetate + Ubiquinol + CO2 (R03145, EC 1.2.5.1). Catalysed by pyruvate dehydrogenase (quinone): poxB (O0S08_27700).
* Acetyl-CoA => Malonyl-CoA. ATP + Acetyl-CoA + HCO3- <=> ADP + Orthophosphate + Malonyl-CoA (R00742, EC 6.4.1.2). Catalysed by acetyl-CoA carboxylase, biotin carboxylase subunit: O0S08_15595, accC (O0S08_43125), O0S08_47185; acetyl-CoA carboxylase carboxyl transferase subunit alpha: O0S08_19670; acetyl-CoA carboxylase carboxyl transferase subunit beta: accD (O0S08_25820); acetyl-CoA carboxylase biotin carboxyl carrier protein: accB (O0S08_43130).
* Phosphoenolpyruvate => Pyruvate. Nucleoside triphosphate + Pyruvate <=> NDP + Phosphoenolpyruvate (R02320, EC 2.7.1.40). Catalysed by pyruvate kinase: pyk.
* Oxaloacetate <=> Phosphoenolpyruvate. GTP + Oxaloacetate <=> GDP + Phosphoenolpyruvate + CO2 (R00431, EC 4.1.1.32). Catalysed by phosphoenolpyruvate carboxykinase (GTP): O0S08_24960.
* Oxaloacetate <=> Phosphoenolpyruvate. ITP + Oxaloacetate <=> IDP + Phosphoenolpyruvate + CO2 (R00726, EC 4.1.1.32). Catalysed by phosphoenolpyruvate carboxykinase (GTP): O0S08_24960.
* (S)-Malate <=> Fumarate. (S)-Malate <=> Fumarate + H2O (R01082, EC 4.2.1.2). Catalysed by fumarate hydratase, class II: fumC (O0S08_38465).
* Ethanol <=> Acetaldehyde. Ethanol + NADP+ <=> Acetaldehyde + NADPH + H+ (R00746, EC 1.1.1.2). Catalysed by alcohol dehydrogenase (NADP+): O0S08_31500, O0S08_34385.
* Acetaldehyde <=> Acetate. Acetaldehyde + NADP+ + H2O <=> Acetate + NADPH + H+ (R00711, EC 1.2.1.-). Catalysed by aldehyde dehydrogenase: O0S08_49700.
* Ethanol <=> Acetaldehyde. Ethanol + NAD+ <=> Acetaldehyde + NADH + H+ (R00754, EC 1.1.1.1). Catalysed by S-(hydroxymethyl)glutathione dehydrogenase / alcohol dehydrogenase: O0S08_23620; alcohol dehydrogenase, propanol-preferring: O0S08_47045.
* (R)-S-Lactoylglutathione => (R)-Lactate. (R)-S-Lactoylglutathione + H2O <=> Glutathione + (R)-Lactate (R01736, EC 3.1.2.6). Catalysed by hydroxyacylglutathione hydrolase: gloB (O0S08_48235).
* (R)-S-Lactoylglutathione <=> Methylglyoxal. (R)-S-Lactoylglutathione <=> Glutathione + Methylglyoxal (R02530, EC 4.4.1.5). Catalysed by lactoylglutathione lyase: gloA (O0S08_13655), O0S08_47590.

Compounds on the reference map, across all species
Pyruvate; Acetyl-CoA; Acetate; Oxaloacetate; Succinate; Formate; Thiamin diphosphate; Phosphoenolpyruvate; Malonyl-CoA; Acetaldehyde; Fumarate; (S)-Malate; (S)-Lactate; Acetyl phosphate; (R)-Lactate; Acetoacetyl-CoA; (S)-Lactaldehyde; Ethanol; Methylglyoxal; (R)-Lactaldehyde; (R)-2-Hydroxybutane-1,2,4-tricarboxylate; (R)-2-Ethylmalate; alpha-Isopropylmalate; Acetylenedicarboxylate; (R)-S-Lactoylglutathione; 2-Hydroxyethylenedicarboxylate; 2-(alpha-Hydroxyethyl)thiamine diphosphate; Acetyl adenylate; 2-Propylmalate; Enzyme N6-(lipoyl)lysine; Enzyme N6-(dihydrolipoyl)lysine; [Dihydrolipoyllysine-residue acetyltransferase] S-acetyldihydrolipoyllysine

Modules complete in this genome
* Pyruvate oxidation, pyruvate => acetyl-CoA (M00307)

Related pathways
* Glycolysis / Gluconeogenesis; Citrate cycle (TCA cycle); Fatty acid biosynthesis; Alanine, aspartate and glutamate metabolism; Glycine, serine and threonine metabolism; Valine, leucine and isoleucine biosynthesis; Lysine biosynthesis; Glyoxylate and dicarboxylate metabolism; Propanoate metabolism; Butanoate metabolism; Nicotinate and nicotinamide metabolism; Biosynthesis of enediyne antibiotics
